Pathway: Lipoic acid metabolism - Paenibacillus bovis
KEGG pathway pbv00785
Organism: Paenibacillus bovis (Prokaryotes > Bacteria > Bacilli > Paenibacillus)
Projected from a reference pathway through KEGG orthologs, so not all of it need apply to this organism.
Class: Metabolism > Metabolism of cofactors and vitamins

[Pyruvate oxidation, pyruvate => acetyl-CoA (module M00307, complete in this genome)]
Step 1: Pyruvate + Thiamin diphosphate => 2-(alpha-Hydroxyethyl)thiamine diphosphate. Pyruvate + Thiamin diphosphate <=> 2-(alpha-Hydroxyethyl)thiamine diphosphate + CO2 (R00014, EC 1.2.4.1). Catalysed by pyruvate dehydrogenase E1 component subunit alpha: AR543_15170; pyruvate dehydrogenase E1 component subunit beta: AR543_15165.
Step 2: 2-(alpha-Hydroxyethyl)thiamine diphosphate + Enzyme N6-(lipoyl)lysine <=> [Dihydrolipoyllysine-residue acetyltransferase] S-acetyldihydrolipoyllysine + Thiamin diphosphate (R03270, EC 1.2.4.1). Catalysed by pyruvate dehydrogenase E1 component subunit alpha: AR543_15170; pyruvate dehydrogenase E1 component subunit beta: AR543_15165.
Step 3: [Dihydrolipoyllysine-residue acetyltransferase] S-acetyldihydrolipoyllysine => Acetyl-CoA + Enzyme N6-(dihydrolipoyl)lysine. Acetyl-CoA + Enzyme N6-(dihydrolipoyl)lysine <=> CoA + [Dihydrolipoyllysine-residue acetyltransferase] S-acetyldihydrolipoyllysine (R02569, EC 2.3.1.12). Catalysed by pyruvate dehydrogenase E2 component (dihydrolipoyllysine-residue acetyltransferase): AR543_15160.
* Alternative to steps 1-3: Pyruvate => Acetyl-CoA. Pyruvate + CoA + NAD+ <=> Acetyl-CoA + CO2 + NADH + H+ (R00209, EC 1.2.1.104). Catalysed by pyruvate dehydrogenase E1 component subunit alpha: AR543_15170; pyruvate dehydrogenase E1 component subunit beta: AR543_15165; dihydrolipoyl dehydrogenase: AR543_15155, AR543_16860; pyruvate dehydrogenase E2 component (dihydrolipoyllysine-residue acetyltransferase): AR543_15160.
Step 4: Enzyme N6-(dihydrolipoyl)lysine <=> Enzyme N6-(lipoyl)lysine. Enzyme N6-(dihydrolipoyl)lysine + NAD+ <=> Enzyme N6-(lipoyl)lysine + NADH + H+ (R07618, EC 1.8.1.4). Catalysed by dihydrolipoyl dehydrogenase: AR543_15155, AR543_16860.

[Lipoic acid biosynthesis, plants and bacteria, octanoyl-ACP => dihydrolipoyl-E2/H (module M00881, complete in this genome)]
Step 1: Octanoyl-[acp] => [Lipoyl-carrier protein E2]-N6-octanoyl-L-lysine. Octanoyl-[acp] + Lipoyl-carrier protein E2 <=> [Lipoyl-carrier protein E2]-N6-octanoyl-L-lysine + Acyl-carrier protein (R12427, EC 2.3.1.181). Catalysed by lipoyl(octanoyl) transferase: AR543_16840.
Step 2: [Lipoyl-carrier protein E2]-N6-octanoyl-L-lysine => Enzyme N6-(dihydrolipoyl)lysine. [Lipoyl-carrier protein E2]-N6-octanoyl-L-lysine + [Fe-S] cluster scaffold protein carrying a [4Fe-4S]2+ cluster + 2 S-Adenosyl-L-methionine + 2 Reduced [2Fe-2S] ferredoxin + 8 H+ <=> Enzyme N6-(dihydrolipoyl)lysine + [Fe-S] cluster scaffold protein + 2 Hydrogen sulfide + 4 Fe2+ + 2 L-Methionine + 2 5'-Deoxyadenosine + 2 Oxidized [2Fe-2S] ferredoxin (R12423, EC 2.8.1.8). Catalysed by lipoyl synthase: AR543_20865.
Step 3: From the substrate of step 1: Octanoyl-[acp] => [Glycine cleavage system H]-N6-octanoyl-L-lysine. Octanoyl-[acp] + Glycine cleavage system H <=> [Glycine cleavage system H]-N6-octanoyl-L-lysine + Acyl-carrier protein (R12428, EC 2.3.1.181). Catalysed by lipoyl(octanoyl) transferase: AR543_16840.
Step 4: [Glycine cleavage system H]-N6-octanoyl-L-lysine => Dihydrolipoylprotein. [Glycine cleavage system H]-N6-octanoyl-L-lysine + [Fe-S] cluster scaffold protein carrying a [4Fe-4S]2+ cluster + 2 S-Adenosyl-L-methionine + 2 Reduced [2Fe-2S] ferredoxin + 8 H+ <=> Dihydrolipoylprotein + [Fe-S] cluster scaffold protein + 2 Hydrogen sulfide + 4 Fe2+ + 2 L-Methionine + 2 5'-Deoxyadenosine + 2 Oxidized [2Fe-2S] ferredoxin (R12424, EC 2.8.1.8). Catalysed by lipoyl synthase: AR543_20865.

[Glycine cleavage system (module M00621, complete in this genome)]
Step 1: Glycine + Lipoylprotein <=> [Protein]-S8-aminomethyldihydrolipoyllysine + CO2 (R03425, EC 1.4.4.2). Catalysed by glycine cleavage system P protein (glycine dehydrogenase) subunit 1: AR543_19420; glycine cleavage system P protein (glycine dehydrogenase) subunit 2: AR543_19425.
Step 2: [Protein]-S8-aminomethyldihydrolipoyllysine + Tetrahydrofolate <=> Dihydrolipoylprotein + 5,10-Methylenetetrahydrofolate + Ammonia (R04125, EC 2.1.2.10). Catalysed by glycine cleavage system T protein (aminomethyltransferase): AR543_19415.
Step 3: Dihydrolipoylprotein <=> Lipoylprotein. Dihydrolipoylprotein + NAD+ <=> Lipoylprotein + NADH + H+ (R03815, EC 1.8.1.4). Catalysed by dihydrolipoyl dehydrogenase: AR543_15155, AR543_16860.
Step 4: From the substrate of step 2: Glycine + Tetrahydrofolate => Ammonia + 5,10-Methylenetetrahydrofolate. Glycine + Tetrahydrofolate + NAD+ <=> 5,10-Methylenetetrahydrofolate + Ammonia + CO2 + NADH + H+ (R01221, EC 1.4.1.27). Catalysed by glycine cleavage system P protein (glycine dehydrogenase) subunit 1: AR543_19420; glycine cleavage system P protein (glycine dehydrogenase) subunit 2: AR543_19425; dihydrolipoyl dehydrogenase: AR543_15155, AR543_16860; glycine cleavage system T protein (aminomethyltransferase): AR543_19415; glycine cleavage system H protein: AR543_19410.

[Further reactions]
* Dihydrolipoylprotein => Enzyme N6-(dihydrolipoyl)lysine. Dihydrolipoylprotein + Lipoyl-carrier protein E2 <=> Glycine cleavage system H + Enzyme N6-(dihydrolipoyl)lysine (R12432, EC 2.3.1.204). Catalysed by lipoyl-[GcvH]:protein N-lipoyltransferase: AR543_05440.
* Links Enzyme N6-(dihydrolipoyl)lysine + 2-Methylpropanoyl-CoA and [Dihydrolipoyllysine-residue (2-methylpropanoyl)transferase] S-(2-methylpropanoyl)dihydrolipoyllysine. 2-Methylpropanoyl-CoA + Enzyme N6-(dihydrolipoyl)lysine <=> CoA + [Dihydrolipoyllysine-residue (2-methylpropanoyl)transferase] S-(2-methylpropanoyl)dihydrolipoyllysine (R02662, EC 2.3.1.168). Catalysed by 2-oxoisovalerate dehydrogenase E2 component (dihydrolipoyl transacylase): AR543_16845.
* Links Enzyme N6-(dihydrolipoyl)lysine + (S)-2-Methylbutanoyl-CoA and [Dihydrolipoyllysine-residue (2-methylpropanoyl)transferase] S-(2-methylbutanoyl)dihydrolipoyllysine. (S)-2-Methylbutanoyl-CoA + Enzyme N6-(dihydrolipoyl)lysine <=> CoA + [Dihydrolipoyllysine-residue (2-methylpropanoyl)transferase] S-(2-methylbutanoyl)dihydrolipoyllysine (R03174, EC 2.3.1.168). Catalysed by 2-oxoisovalerate dehydrogenase E2 component (dihydrolipoyl transacylase): AR543_16845.
* Links Enzyme N6-(dihydrolipoyl)lysine + 3-Methylbutanoyl-CoA and [Dihydrolipoyllysine-residue (2-methylpropanoyl)transferase] S-(3-methylbutanoyl)dihydrolipoyllysine. 3-Methylbutanoyl-CoA + Enzyme N6-(dihydrolipoyl)lysine <=> CoA + [Dihydrolipoyllysine-residue (2-methylpropanoyl)transferase] S-(3-methylbutanoyl)dihydrolipoyllysine (R04097, EC 2.3.1.168). Catalysed by 2-oxoisovalerate dehydrogenase E2 component (dihydrolipoyl transacylase): AR543_16845.
* 2-Oxoglutarate + Thiamin diphosphate => 3-Carboxy-1-hydroxypropyl-ThPP. 2-Oxoglutarate + Thiamin diphosphate <=> 3-Carboxy-1-hydroxypropyl-ThPP + CO2 (R00621, EC 1.2.4.2). Catalysed by 2-oxoglutarate dehydrogenase E1 component: AR543_11795.
* 3-Carboxy-1-hydroxypropyl-ThPP + Enzyme N6-(lipoyl)lysine <=> [Dihydrolipoyllysine-residue succinyltransferase] S-succinyldihydrolipoyllysine + Thiamin diphosphate (R03316, EC 1.2.4.2). Catalysed by 2-oxoglutarate dehydrogenase E1 component: AR543_11795.
* Links Thiamin diphosphate + 3-Methyl-2-oxobutanoic acid and 2-Methyl-1-hydroxypropyl-ThPP. 3-Methyl-2-oxobutanoic acid + Thiamin diphosphate <=> 2-Methyl-1-hydroxypropyl-ThPP + CO2 (R07599, EC 1.2.4.4). Catalysed by 2-oxoisovalerate dehydrogenase E1 component subunit alpha: AR543_16855; 2-oxoisovalerate dehydrogenase E1 component subunit beta: AR543_16850.
* Links 2-Methyl-1-hydroxypropyl-ThPP + Enzyme N6-(lipoyl)lysine and Thiamin diphosphate + [Dihydrolipoyllysine-residue (2-methylpropanoyl)transferase] S-(2-methylpropanoyl)dihydrolipoyllysine. 2-Methyl-1-hydroxypropyl-ThPP + Enzyme N6-(lipoyl)lysine <=> [Dihydrolipoyllysine-residue (2-methylpropanoyl)transferase] S-(2-methylpropanoyl)dihydrolipoyllysine + Thiamin diphosphate (R07600, EC 1.2.4.4). Catalysed by 2-oxoisovalerate dehydrogenase E1 component subunit alpha: AR543_16855; 2-oxoisovalerate dehydrogenase E1 component subunit beta: AR543_16850.
* Links Thiamin diphosphate + 4-Methyl-2-oxopentanoate and 3-Methyl-1-hydroxybutyl-ThPP. 4-Methyl-2-oxopentanoate + Thiamin diphosphate <=> 3-Methyl-1-hydroxybutyl-ThPP + CO2 (R07601, EC 1.2.4.4). Catalysed by 2-oxoisovalerate dehydrogenase E1 component subunit alpha: AR543_16855; 2-oxoisovalerate dehydrogenase E1 component subunit beta: AR543_16850.
* Links 3-Methyl-1-hydroxybutyl-ThPP + Enzyme N6-(lipoyl)lysine and Thiamin diphosphate + [Dihydrolipoyllysine-residue (2-methylpropanoyl)transferase] S-(3-methylbutanoyl)dihydrolipoyllysine. 3-Methyl-1-hydroxybutyl-ThPP + Enzyme N6-(lipoyl)lysine <=> [Dihydrolipoyllysine-residue (2-methylpropanoyl)transferase] S-(3-methylbutanoyl)dihydrolipoyllysine + Thiamin diphosphate (R07602, EC 1.2.4.4). Catalysed by 2-oxoisovalerate dehydrogenase E1 component subunit alpha: AR543_16855; 2-oxoisovalerate dehydrogenase E1 component subunit beta: AR543_16850.
* Links Thiamin diphosphate + (S)-3-Methyl-2-oxopentanoic acid and 2-Methyl-1-hydroxybutyl-ThPP. (S)-3-Methyl-2-oxopentanoic acid + Thiamin diphosphate <=> 2-Methyl-1-hydroxybutyl-ThPP + CO2 (R07603, EC 1.2.4.4). Catalysed by 2-oxoisovalerate dehydrogenase E1 component subunit alpha: AR543_16855; 2-oxoisovalerate dehydrogenase E1 component subunit beta: AR543_16850.
* Links 2-Methyl-1-hydroxybutyl-ThPP + Enzyme N6-(lipoyl)lysine and Thiamin diphosphate + [Dihydrolipoyllysine-residue (2-methylpropanoyl)transferase] S-(2-methylbutanoyl)dihydrolipoyllysine. 2-Methyl-1-hydroxybutyl-ThPP + Enzyme N6-(lipoyl)lysine <=> [Dihydrolipoyllysine-residue (2-methylpropanoyl)transferase] S-(2-methylbutanoyl)dihydrolipoyllysine + Thiamin diphosphate (R07604, EC 1.2.4.4). Catalysed by 2-oxoisovalerate dehydrogenase E1 component subunit alpha: AR543_16855; 2-oxoisovalerate dehydrogenase E1 component subunit beta: AR543_16850.
* [Dihydrolipoyllysine-residue succinyltransferase] S-glutaryldihydrolipoyllysine => Enzyme N6-(dihydrolipoyl)lysine + Glutaryl-CoA. Glutaryl-CoA + Enzyme N6-(dihydrolipoyl)lysine <=> CoA + [Dihydrolipoyllysine-residue succinyltransferase] S-glutaryldihydrolipoyllysine (R02571, EC 2.3.1.61). Catalysed by 2-oxoglutarate dehydrogenase E2 component (dihydrolipoamide succinyltransferase): AR543_11800.
* [Dihydrolipoyllysine-residue succinyltransferase] S-succinyldihydrolipoyllysine => Succinyl-CoA + Enzyme N6-(dihydrolipoyl)lysine. Succinyl-CoA + Enzyme N6-(dihydrolipoyl)lysine <=> CoA + [Dihydrolipoyllysine-residue succinyltransferase] S-succinyldihydrolipoyllysine (R02570, EC 2.3.1.61). Catalysed by 2-oxoglutarate dehydrogenase E2 component (dihydrolipoamide succinyltransferase): AR543_11800.
* (R)-Lipoate => Lipoyl-AMP. ATP + (R)-Lipoate <=> Diphosphate + Lipoyl-AMP (R07770, EC 6.3.1.20). Catalysed by lipoate---protein ligase: AR543_08705.
* Octanoic acid => [Lipoyl-carrier protein E2]-N6-octanoyl-L-lysine. ATP + Octanoic acid + Lipoyl-carrier protein E2 <=> [Lipoyl-carrier protein E2]-N6-octanoyl-L-lysine + AMP + Diphosphate (R12429, EC 6.3.1.20). Catalysed by lipoate---protein ligase: AR543_08705.
* (R)-Lipoate => Lipoylprotein. ATP + (R)-Lipoate + Glycine cleavage system H <=> Lipoylprotein + AMP + Diphosphate (R12433, EC 6.3.1.20). Catalysed by lipoate---protein ligase: AR543_08705.
* Dihydrolipoate => Dihydrolipoyl-AMP. ATP + Dihydrolipoate <=> Dihydrolipoyl-AMP + Diphosphate (R12434). Catalysed by lipoate---protein ligase: AR543_08705.
* (R)-Lipoate => Enzyme N6-(lipoyl)lysine. ATP + (R)-Lipoate + Lipoyl-carrier protein E2 <=> Enzyme N6-(lipoyl)lysine + AMP + Diphosphate (R12449, EC 6.3.1.20). Catalysed by lipoate---protein ligase: AR543_08705.

[Modules complete in this genome]
* Glycine cleavage system (M00621)
* Pyruvate oxidation, pyruvate => acetyl-CoA (M00307)
* Lipoic acid biosynthesis, plants and bacteria, octanoyl-ACP => dihydrolipoyl-E2/H (M00881)
